A KEGG organism pathway
Organism: Luteimonas granuli (Prokaryotes > Bacteria > other Gammaproteobacteria > Luteimonas)
Genes are placed on KEGG's reference pathway by orthology. The organism may not use every step.
Only part of this genome's gene assignments is listed here.

Reactions:
- L-Selenocysteine => L-Alanine + Hydrogen selenide. L-Selenocysteine + Reduced acceptor <=> Hydrogen selenide + L-Alanine + Acceptor (R03599, EC 4.4.1.16). Catalysed by cysteine desulfurase / selenocysteine lyase: FPZ22_04200.
- Hydrogen selenide => Selenophosphoric acid. ATP + Hydrogen selenide + H2O <=> AMP + Selenophosphoric acid + Orthophosphate (R03595, EC 2.7.9.3). Catalysed by selenide, water dikinase: selD (FPZ22_12485).
- L-Seryl-tRNA(Sec) + Selenophosphoric acid => L-Selenocysteinyl-tRNA(Sec). L-Seryl-tRNA(Sec) + Selenophosphoric acid <=> L-Selenocysteinyl-tRNA(Sec) + Orthophosphate (R08219, EC 2.9.1.1). Catalysed by L-seryl-tRNA(Ser) seleniumtransferase: FPZ22_12515.
- Selenate => Adenylyl selenate. ATP + Selenate <=> Diphosphate + Adenylyl selenate (R04929, EC 2.7.7.4). Catalysed by bifunctional enzyme CysN/CysC: cysC (FPZ22_04235); sulfate adenylyltransferase subunit 2: cysD (FPZ22_04240).
- Se-Methyl-L-selenocysteine => Methaneselenol. Se-Methyl-L-selenocysteine + H2O <=> Pyruvate + Ammonia + Methaneselenol (R09366, EC 4.4.1.1). Catalysed by cystathionine gamma-lyase: FPZ22_05130.
- Selenohomocysteine => L-Selenomethionine. Selenohomocysteine + 5-Methyltetrahydropteroyltri-L-glutamate <=> L-Selenomethionine + Tetrahydropteroyltri-L-glutamate (R09365, EC 2.1.1.13). Catalysed by 5-methyltetrahydrofolate--homocysteine methyltransferase: metH (FPZ22_13315).
- L-Selenomethionine => Methaneselenol. L-Selenomethionine + H2O <=> Methaneselenol + Ammonia + 2-Oxobutanoate (R04770, EC 4.4.1.1). Catalysed by cystathionine gamma-lyase: FPZ22_05130.
- L-Selenomethionine => Selenomethionyl-tRNA(Met). ATP + L-Selenomethionine + tRNA(Met) <=> AMP + Diphosphate + Selenomethionyl-tRNA(Met) (R04773, EC 6.1.1.10). Catalysed by methionyl-tRNA synthetase: metG (FPZ22_02505).

Name of this pathway: Selenocompound metabolism - Luteimonas granuli
KEGG pathway lug00450
Class: Metabolism > Metabolism of other amino acids
